Organism: Fusobacterium ulcerans 12-1B. Proteins placed by automatic annotation (unreviewed entries).

Other members. Genes: lspA (HMPREF0402_02283, H1PV40)

Pathway: lipoprotein biosynthesis (signal peptide cleavage) (protein modification) in Fusobacterium ulcerans 12-1B.
